Organism: Aegilops tauschii
Source: MapMan bin assignment (PLAZA 5.0)

TRNA dihydrouridine synthase (4):
AET2Gv20017400, AET2Gv20604500, AET2Gv20832000, AET7Gv20938400

MapMan bin: RNA processing > RNA modification > dihydrouridylation
Identifier: 16.5.4
Parent bin: RNA processing > RNA modification
Child terms with annotated genes: RNA processing > RNA modification > dihydrouridylation > tRNA dihydrouridine synthase (4)
